A KEGG organism pathway
Organism: Borrelia puertoricensis (Prokaryotes > Bacteria > Spirochaetota > Borrelia)
The steps and any description are KEGG's general ones. This genome's genes are matched to them by orthology.

[Reaction sequence 1]
1. IMP => N6-(1,2-Dicarboxyethyl)-AMP. GTP + IMP + L-Aspartate <=> GDP + Orthophosphate + N6-(1,2-Dicarboxyethyl)-AMP (R01135, EC 6.3.4.4). Catalysed by adenylosuccinate synthase: bpuSUM_000417.
2. N6-(1,2-Dicarboxyethyl)-AMP => AMP. N6-(1,2-Dicarboxyethyl)-AMP <=> Fumarate + AMP (R01083, EC 4.3.2.2). Catalysed by adenylosuccinate lyase: bpuSUM_000418.
3. AMP <=> ADP. ATP + AMP <=> 2 ADP (R00127, EC 2.7.4.3). Catalysed by adenylate kinase: bpuSUM_000409.
4. ADP <=> ATP. ATP + NDP <=> ADP + Nucleoside triphosphate (R00331, EC 2.7.4.6). Catalysed by nucleoside-diphosphate kinase: bpuSUM_000466.

[Reaction sequence 2]
1. ADP => dADP. dADP + Thioredoxin disulfide + H2O <=> Thioredoxin + ADP (R02017, EC 1.17.4.1). Catalysed by ribonucleoside-diphosphate reductase alpha chain: nrdE (bpuSUM_001511); ribonucleoside-diphosphate reductase beta chain: nrdF (bpuSUM_001510).
2. dADP <=> dATP. ATP + dADP <=> ADP + dATP (R01137, EC 2.7.4.6). Catalysed by nucleoside-diphosphate kinase: bpuSUM_000466.
3. New starting compound: GDP => dGDP. dGDP + Thioredoxin disulfide + H2O <=> GDP + Thioredoxin (R02019, EC 1.17.4.1). Catalysed by ribonucleoside-diphosphate reductase alpha chain: nrdE; ribonucleoside-diphosphate reductase beta chain: nrdF.
4. dGDP <=> dGTP. ATP + dGDP <=> ADP + dGTP (R01857, EC 2.7.4.6). Catalysed by nucleoside-diphosphate kinase: bpuSUM_000466.
5. New starting compound: CDP => dCDP. dCDP + Thioredoxin disulfide + H2O <=> Thioredoxin + CDP (R02024, EC 1.17.4.1). Catalysed by ribonucleoside-diphosphate reductase alpha chain: nrdE; ribonucleoside-diphosphate reductase beta chain: nrdF.
6. dCDP => dCTP. ATP + dCDP <=> ADP + dCTP (R02326, EC 2.7.4.6). Catalysed by nucleoside-diphosphate kinase: bpuSUM_000466.
7. New starting compound: UDP => dUDP. dUDP + Thioredoxin disulfide + H2O <=> Thioredoxin + UDP (R02018, EC 1.17.4.1). Catalysed by ribonucleoside-diphosphate reductase alpha chain: nrdE; ribonucleoside-diphosphate reductase beta chain: nrdF.
8. dUDP => dUTP. ATP + dUDP <=> ADP + dUTP (R02331, EC 2.7.4.6). Catalysed by nucleoside-diphosphate kinase: bpuSUM_000466.

[Reaction sequence 3 (genes listed for only part of it)]
1. IMP => Xanthosine 5'-phosphate. IMP + NAD+ + H2O <=> Xanthosine 5'-phosphate + NADH + H+ (R01130, EC 1.1.1.205). Catalysed by IMP dehydrogenase: guaB (bpuSUM_001818).
2. Xanthosine 5'-phosphate => GMP. ATP + Xanthosine 5'-phosphate + Ammonia <=> AMP + Diphosphate + GMP (R01230, EC 6.3.5.2). Catalysed by GMP synthase (glutamine-hydrolysing): guaA (bpuSUM_001819). Alternatively: ATP + Xanthosine 5'-phosphate + L-Glutamine + H2O <=> AMP + Diphosphate + GMP + L-Glutamate (R01231, EC 6.3.5.2). Catalysed by GMP synthase (glutamine-hydrolysing): guaA.
3. GMP <=> GDP. Reaction R00332. No gene is listed for this step.
4. GDP <=> GTP. ATP + GDP <=> ADP + GTP (R00330, EC 2.7.4.6). Catalysed by nucleoside-diphosphate kinase: bpuSUM_000466.

[Further reactions]
- 1-(5'-Phosphoribosyl)-5-amino-4-(N-succinocarboxamide)-imidazole <=> 1-(5'-Phosphoribosyl)-5-amino-4-imidazolecarboxamide. 1-(5'-Phosphoribosyl)-5-amino-4-(N-succinocarboxamide)-imidazole <=> Fumarate + 1-(5'-Phosphoribosyl)-5-amino-4-imidazolecarboxamide (R04559, EC 4.3.2.2). Catalysed by adenylosuccinate lyase: bpuSUM_000418.
- Adenosine => Inosine. Adenosine + H2O <=> Inosine + Ammonia (R01560, EC 3.5.4.4). Catalysed by purine-nucleoside/S-methyl-5'-thioadenosine phosphorylase / adenosine deaminase: pgeF (bpuSUM_000471).
- Inosine <=> Hypoxanthine. Inosine + Orthophosphate <=> Hypoxanthine + alpha-D-Ribose 1-phosphate (R01863, EC 2.4.2.1). Catalysed by purine-nucleoside/S-methyl-5'-thioadenosine phosphorylase / adenosine deaminase: pgeF.
- Guanosine <=> Guanine. Guanosine + Orthophosphate <=> Guanine + alpha-D-Ribose 1-phosphate (R02147, EC 2.4.2.1). Catalysed by purine-nucleoside/S-methyl-5'-thioadenosine phosphorylase / adenosine deaminase: pgeF.
- D-Ribose 5-phosphate => 5-Phospho-alpha-D-ribose 1-diphosphate. ATP + D-Ribose 5-phosphate <=> AMP + 5-Phospho-alpha-D-ribose 1-diphosphate (R01049, EC 2.7.6.1). Catalysed by ribose-phosphate pyrophosphokinase: bpuSUM_000546.
- 1-(5'-Phosphoribosyl)-5-amino-4-imidazolecarboxamide <=> 5-Amino-4-imidazolecarboxyamide. 1-(5'-Phosphoribosyl)-5-amino-4-imidazolecarboxamide + Diphosphate <=> 5-Amino-4-imidazolecarboxyamide + 5-Phospho-alpha-D-ribose 1-diphosphate (R04378, EC 2.4.2.7). Catalysed by adenine phosphoribosyltransferase: bpuSUM_000787.
- Adenine => Hypoxanthine. Adenine + H2O <=> Hypoxanthine + Ammonia (R01244, EC 3.5.4.2). Catalysed by adenine deaminase: ade (bpuSUM_001821).
- Hypoxanthine => IMP. IMP + Diphosphate <=> Hypoxanthine + 5-Phospho-alpha-D-ribose 1-diphosphate (R01132, EC 2.4.2.8). Catalysed by hypoxanthine phosphoribosyltransferase: hpt (bpuSUM_000416).
- dAMP <=> dADP. ATP + dAMP <=> ADP + dADP (R01547, EC 2.7.4.3). Catalysed by adenylate kinase: bpuSUM_000409.
- AMP <=> Adenine. AMP + Diphosphate <=> Adenine + 5-Phospho-alpha-D-ribose 1-diphosphate (R00190, EC 2.4.2.7). Catalysed by adenine phosphoribosyltransferase: bpuSUM_000787.
- Adenosine <=> Adenine. Adenosine + Orthophosphate <=> Adenine + alpha-D-Ribose 1-phosphate (R01561, EC 2.4.2.1). Catalysed by purine-nucleoside/S-methyl-5'-thioadenosine phosphorylase / adenosine deaminase: pgeF.
- Xanthine => Xanthosine 5'-phosphate. Xanthosine 5'-phosphate + Diphosphate <=> Xanthine + 5-Phospho-alpha-D-ribose 1-diphosphate (R02142, EC 2.4.2.8). Catalysed by hypoxanthine phosphoribosyltransferase: hpt.
- Carbamoyl phosphate => HCO3- + Ammonia. ATP + Ammonia + HCO3- <=> ADP + Carbamoyl phosphate + H2O (R00150, EC 2.7.2.2). Catalysed by carbamate kinase: arcC (bpuSUM_000858).
- ATP => 3',5'-Cyclic AMP. ATP <=> 3',5'-Cyclic AMP + Diphosphate (R00089, EC 4.6.1.1). Catalysed by adenylate cyclase, class 2: cyaB (bpuSUM_000729).
- Guanine => GMP. GMP + Diphosphate <=> Guanine + 5-Phospho-alpha-D-ribose 1-diphosphate (R01229, EC 2.4.2.8). Catalysed by hypoxanthine phosphoribosyltransferase: hpt.
- dGTP => dGMP. dGTP + H2O <=> dGMP + Diphosphate (R01855, EC 3.6.1.-). Catalysed by XTP/dITP diphosphohydrolase: rdgB (bpuSUM_000245).
- N6-Succino-2-amino-2'-deoxyadenylate => dZMP. N6-Succino-2-amino-2'-deoxyadenylate <=> dZMP + Fumarate (R12851, EC 4.3.2.2). Catalysed by adenylosuccinate lyase: bpuSUM_000418.
- dZDP => dZTP. dZDP + ATP <=> dZTP + ADP (R12853, EC 2.7.4.6). Catalysed by nucleoside-diphosphate kinase: bpuSUM_000466.
- GTP => Guanosine 3'-diphosphate 5'-triphosphate. ATP + GTP <=> AMP + Guanosine 3'-diphosphate 5'-triphosphate (R00429, EC 2.7.6.5). Catalysed by GTP diphosphokinase / guanosine-3',5'-bis(diphosphate) 3'-diphosphatase: bpuSUM_000192.
- Guanosine 3',5'-bis(diphosphate) <=> GDP. Guanosine 3',5'-bis(diphosphate) + H2O <=> GDP + Diphosphate (R00336, EC 3.1.7.2). Catalysed by GTP diphosphokinase / guanosine-3',5'-bis(diphosphate) 3'-diphosphatase: bpuSUM_000192.
- GTP => 3',5'-Cyclic GMP. GTP <=> 3',5'-Cyclic GMP + Diphosphate (R00434, EC 4.6.1.1). Catalysed by adenylate cyclase, class 2: cyaB.
- IDP <=> ITP. ATP + IDP <=> ADP + ITP (R00722, EC 2.7.4.6). Catalysed by nucleoside-diphosphate kinase: bpuSUM_000466.
- ITP => IMP. ITP + H2O <=> IMP + Diphosphate (R00720, EC 3.6.1.66). Catalysed by XTP/dITP diphosphohydrolase: rdgB.
- alpha-D-Ribose 1-phosphate <=> D-Ribose 5-phosphate (R01057, EC 5.4.2.2). Catalysed by phosphoglucomutase: bpuSUM_000006, bpuSUM_000863, bpuSUM_001467.
- XTP => Xanthosine 5'-phosphate. XTP + H2O <=> Xanthosine 5'-phosphate + Diphosphate (R02720, EC 3.6.1.66). Catalysed by XTP/dITP diphosphohydrolase: rdgB.
- dIDP <=> dITP. ATP + dIDP <=> ADP + dITP (R03530, EC 2.7.4.6). Catalysed by nucleoside-diphosphate kinase: bpuSUM_000466.
- dITP => 2'-Deoxyinosine 5'-phosphate. dITP + H2O <=> 2'-Deoxyinosine 5'-phosphate + Diphosphate (R03531, EC 3.6.1.66). Catalysed by XTP/dITP diphosphohydrolase: rdgB.
- 2',3'-Cyclic AMP => 3'-AMP. 2',3'-Cyclic AMP + H2O <=> 3'-AMP (R03537, EC 3.1.4.16). Catalysed by 2',3'-cyclic-nucleotide 2'-phosphodiesterase: bpuSUM_000507.
- 2',3'-Cyclic GMP => Guanosine 3'-phosphate. 2',3'-Cyclic GMP + H2O <=> Guanosine 3'-phosphate (R05135, EC 3.1.4.16). Catalysed by 2',3'-cyclic-nucleotide 2'-phosphodiesterase: bpuSUM_000507.

The pathway described above: Purine metabolism - Borrelia puertoricensis
KEGG pathway bpur00230
Class: Metabolism > Nucleotide metabolism

[Modules complete in this genome]
- Adenine ribonucleotide biosynthesis, IMP => ADP,ATP (M00049)
- Deoxyribonucleotide biosynthesis, ADP/GDP/CDP/UDP => dATP/dGTP/dCTP/dUTP (M00053)
- PRPP biosynthesis, ribose-5P => PRPP (M00005)
